SLC27A3: predicted functional interactions
Reactome functional interaction network. Organism: Homo sapiens.

- SLC27A3 has a predicted functional interaction (classifier score) with TEX2 (0.89).